L-histidine biosynthesis in Clostridium porci

Class: Amino-acid biosynthesis. Proteins placed by automatic annotation (unreviewed entries).

Sub-pathway: L-histidine from 5-phospho-alpha-D-ribose 1-diphosphate
Step 1 of 9: ATP phosphoribosyltransferase (EC 2.4.2.17). Genes: hisG (FYJ39_01810, A0A7X2NIB1)
  1-(5-phospho-beta-D-ribosyl)-ATP + diphosphate = 5-phospho-alpha-D-ribose 1-diphosphate + ATP [RHEA:18473]
Step 3 of 9: phosphoribosyl-AMP cyclohydrolase (EC 3.5.4.19); phosphoribosyl-ATP diphosphatase (EC 3.6.1.31). Genes: hisI (FYJ39_01830, A0A7X2NI71)
  1-(5-phospho-beta-D-ribosyl)-5'-AMP + H2O = 1-(5-phospho-beta-D-ribosyl)-5-[(5-phospho-beta-D-ribosylamino)methylideneamino]imidazole-4-carboxamide [RHEA:20049]
  1-(5-phospho-beta-D-ribosyl)-ATP + H2O = 1-(5-phospho-beta-D-ribosyl)-5'-AMP + diphosphate + H(+) [RHEA:22828]
Step 4 of 9: 1-(5-phosphoribosyl)-5-[(5-phosphoribosylamino)methylideneamino]imidazole-4-carboxamide isomerase (EC 5.3.1.16). Genes: hisA (FYJ39_01825, A0A7X2NIE4)
  1-(5-phospho-beta-D-ribosyl)-5-[(5-phospho-beta-D-ribosylamino)methylideneamino]imidazole-4-carboxamide = 5-[(5-phospho-1-deoxy-D-ribulos-1-ylimino)methylamino]-1-(5-phospho-beta-D-ribosyl)imidazole-4-carboxamide [RHEA:15469]
Step 5 of 9: imidazole glycerol-phosphate synthase (EC 4.3.2.10). Genes: hisF (FYJ39_02530, A0A7X2TBH8)
  5-[(5-phospho-1-deoxy-D-ribulos-1-ylimino)methylamino]-1-(5-phospho-beta-D-ribosyl)imidazole-4-carboxamide + L-glutamine = D-erythro-1-(imidazol-4-yl)glycerol 3-phosphate + 5-amino-1-(5-phospho-beta-D-ribosyl)imidazole-4-carboxamide + L-glutamate + H(+) [RHEA:24793]
Step 5 of 9: imidazole glycerol-phosphate synthase (EC 4.3.2.10); glutaminase (EC 3.5.1.2). Genes: hisH (FYJ39_02525, A0A7X2TB25)
  5-[(5-phospho-1-deoxy-D-ribulos-1-ylimino)methylamino]-1-(5-phospho-beta-D-ribosyl)imidazole-4-carboxamide + L-glutamine = D-erythro-1-(imidazol-4-yl)glycerol 3-phosphate + 5-amino-1-(5-phospho-beta-D-ribosyl)imidazole-4-carboxamide + L-glutamate + H(+) [RHEA:24793]
  L-glutamine + H2O = L-glutamate + NH4(+) [RHEA:15889]
Step 6 of 9: imidazoleglycerol-phosphate dehydratase (EC 4.2.1.19). Genes: hisB (FYJ39_01820, A0A7X2NI96)
  D-erythro-1-(imidazol-4-yl)glycerol 3-phosphate = 3-(imidazol-4-yl)-2-oxopropyl phosphate + H2O [RHEA:11040]
Step 7 of 9: histidinol-phosphate transaminase (EC 2.6.1.9). Genes: hisC (FYJ39_00900, A0A7X2TBS8)
  L-histidinol phosphate + 2-oxoglutarate = 3-(imidazol-4-yl)-2-oxopropyl phosphate + L-glutamate [RHEA:23744]
Step 8 of 9: histidinol-phosphatase (EC 3.1.3.15). Genes: FYJ39_03280 (A0A7X2NIR9), FYJ39_02915 (A0A7X2TB90)
  L-histidinol phosphate + H2O = L-histidinol + phosphate [RHEA:14465]
Step 9 of 9: histidinol dehydrogenase (EC 1.1.1.23). Genes: hisD (FYJ39_01815, A0A7X2NJ66)
  L-histidinol + 2 NAD(+) + H2O = L-histidine + 2 NADH + 3 H(+) [RHEA:20641]

Not placed at a step:
Other members. Genes: hisZ (FYJ39_01805, A0A7X2TBY1)
